Organism: Pseudidiomarina salinarum. Proteins placed by automatic annotation (unreviewed entries).

Member: apolipoprotein N-acyltransferase (EC 2.3.1.269). Genes: lnt (IDSA_02265, A0A094J0E1)
  N-terminal S-1,2-diacyl-sn-glyceryl-L-cysteinyl-[lipoprotein] + a glycerophospholipid = N-acyl-S-1,2-diacyl-sn-glyceryl-L-cysteinyl-[lipoprotein] + a 2-acyl-sn-glycero-3-phospholipid + H(+) [RHEA:48228]

Pathway: lipoprotein biosynthesis (N-acyl transfer) (protein modification) in Pseudidiomarina salinarum.
